Colanic Acid Building Blocks Biosynthesis (PW463058)

Organism: Bacteroides sp. 2_1_22
Category: Metabolic
Propagated by homology from PW000951

Reactions among these elements
1. GDP-L-fucose + NADP <=> GDP-4-Dehydro-6-deoxy-D-mannose + NADPH; catalyst: GDP-L-fucose synthase
2. Guanosine diphosphate mannose => Water + GDP-4-Dehydro-6-deoxy-D-mannose; catalyst: GDP-mannose 4,6-dehydratase
3. Uridine diphosphate glucose + 2 NAD + Water => Uridine diphosphate glucuronic acid + 2 NADH; catalyst: UDP-glucose 6-dehydrogenase
4. β-D-Glucose 6-phosphate <=> Glucose 6-phosphate; catalyst: Glucose-6-phosphate isomerase, glucose-6-phosphate isomerase
5. β-D-Glucose 6-phosphate <=> Fructose 6-phosphate; catalyst: Glucose-6-phosphate isomerase
6. Fructose 6-phosphate <=> Glucose 6-phosphate; catalyst: Glucose-6-phosphate isomerase

Proteins
Phosphoglucosamine mutase; GDP-mannose 4,6-dehydratase; GDP-L-fucose synthase; Glucose-1-phosphate thymidylyltransferase; UDP-glucose 6-dehydrogenase; Glucose-6-phosphate isomerase; Oxidoreductase; Pgi

Genes in the diagram
glmM, HMPREF0102_01058, gmd, fcl, rfbA, HMPREF0102_01646, HMPREF0102_01501, pgi, manA, HMPREF0102_01495, HMPREF0102_04633, HMPREF0102_03521, HMPREF0102_01356, HMPREF0102_02023, HMPREF0102_02119, HMPREF0102_04162

Compounds and other labels in the diagram
D-Fructose; Disulfide ; Fructose 6-phosphate; GDP-4-Dehydro-6-deoxy-D-mannose; GDP-L-fucose; Glucose 6-phosphate; Guanosine diphosphate mannose; Guanosine triphosphate; Hydrogen Ion; meso-diaminopimelate; NAD; NADH; NADP; NADPH; Phosphate; Protein; Pyridine; Pyrophosphate; Uridine diphosphategalactose; Uridine diphosphate glucose; Uridine diphosphate glucuronic acid; Uridine triphosphate; Water; α-D-glucose-1-phosphate; α-D-mannose; α-D-mannose 1-phosphate; α-D-Mannose 6-phosphate; β-D-Glucose; β-D-Glucose 6-phosphate

Summary
The colonic acid building blocks biosynthesis starts with a Beta-D-Glucose undergoing a transport reaction mediated by a glucose PTS permease. The permease phosphorylates the Beta-D-Glucose, producing a Beta-D-Glucose 6-phosphate. This compound can either change to an Alpha-D-Glucose 6-phosphate spontaneously or into a fructose 6-phosphate through a glucose-6-phosphate isomerase. The latter compound can also be present in E.coli through the interaction of D-fructose and a mannose PTS permease which phosphorylate the D-fructose. Fructose 6-phosphate interacts in a reversible reaction with mannose-6-phosphate isomerase in order to produce a Alpha-D-mannose 6-phosphate. This compound can also be present in E.coli through the interaction of Alpha-D-mannose and a mannose PTS permease which phosphorylates the alpha-D-mannose. Alpha-D-mannose 6-phosphate interacts in a reversible reaction with a phosphomannomutase to produce a alpha-D-mannose 1-phosphate. This compound in turn with a hydrogen ion and gtp undergoes a reaction with a mannose-1-phosphate guanylyltransferase, releasing a pyrophosphate and producing a guanosine diphosphate mannose. Guanosine diphosphate mannose interacts with gdp-mannose 4,6-dehydratase releasing a water, and gdp-4-dehydro-6-deoxy-D-mannose. This compound in turn with hydrogen ion and NADPH interact with GDP-L-fucose synthase releasing NADP and producing a GDP-L-fucose. The Alpha-D-Glucose 6-phosphate interacts in a reversible reaction with phosphoglucomutase-1 to produce a alpha-D-glucose 1-phosphate. This in turn with UTP and hydrogen ion interact with UTP--glucose-1-phosphate uridyleltransferase releasing a pyrophosphate and UDP-glucose. UDP-glucose can either interact with galactose-1-phosphate uridylyltransferase to produce a UDP-galactose or in turn with NAD and water interact with UDP-glucose 6-dehydrogenase releasing a NADH and a hydrogen ion and producing a UDP-glucuronate. GDP-L-fucose, UDP-glucose, UDP-galactose and UDP-glucuronate are sugars that need to be activated in the form of nucleotide sugar prior to their assembly into colanic acid, also known as M antigen. Colanic acid is an extracellular polysaccharide which has been linked to a cluster of 19 genes(wca).